Tetrahydrofolate interconversion in Methylobacterium durans

Class: One-carbon metabolism. Proteins placed by automatic annotation (unreviewed entries).

Member: glycine hydroxymethyltransferase (EC 2.1.2.1); D-alanine 2-hydroxymethyltransferase (EC 2.1.2.7). Genes: glyA (DK389_04230, A0A2U8W2J6)
  (6R)-5,10-methylene-5,6,7,8-tetrahydrofolate + glycine + H2O = (6S)-5,6,7,8-tetrahydrofolate + L-serine [RHEA:15481]
  (6R)-5,10-methylene-5,6,7,8-tetrahydrofolate + D-alanine + H2O = 2-methylserine + (6S)-5,6,7,8-tetrahydrofolate [RHEA:10064]
Member: methylenetetrahydrofolate reductase (NADH) (EC 1.5.1.54); methylenetetrahydrofolate reductase [NAD(P)H] (EC 1.5.1.20). Genes: metF (DK389_14625, A0A2U8W601)
  (6S)-5-methyl-5,6,7,8-tetrahydrofolate + NAD(+) = (6R)-5,10-methylene-5,6,7,8-tetrahydrofolate + NADH + H(+) [RHEA:19821]
Member: formate--tetrahydrofolate ligase (EC 6.3.4.3). Genes: fhs (DK389_11530, A0A2U8W5Y0)
  (6S)-5,6,7,8-tetrahydrofolate + formate + ATP = (6R)-10-formyltetrahydrofolate + ADP + phosphate [RHEA:20221]
